MapMan bin: Protein biosynthesis > organelle machinery > mitochondrial ribosome > small ribosomal subunit proteome > component mtRPS15
Species: Oropetium thomaeum
Database: MapMan bin assignment (PLAZA 5.0)
Identifier: 17.7.1.2.13
Parent bin: Protein biosynthesis > organelle machinery > mitochondrial ribosome > small ribosomal subunit proteome

Genes assigned to this bin (1):
- Ot_Chr1_g04544
